Biosynthesis of siderophore group nonribosomal peptides - Corynebacterium pelargi
KEGG pathway cpeg01053
Organism: Corynebacterium pelargi (Prokaryotes > Bacteria > Actinomycetota > Corynebacterium)
Genes are placed on KEGG's reference pathway by orthology. The organism may not use every step.
Class: Metabolism > Metabolism of terpenoids and polyketides

## Reactions
* Chorismate <=> Isochorismate (R01717, EC 5.4.4.2). Catalysed by isochorismate synthase: dhbC1 (CPELA_06290), dhbC2 (CPELA_09400).
* (2S,3S)-2,3-Dihydro-2,3-dihydroxybenzoate => 2,3-Dihydroxybenzoate. (2S,3S)-2,3-Dihydro-2,3-dihydroxybenzoate + NAD+ <=> 2,3-Dihydroxybenzoate + NADH + H+ (R01505, EC 1.3.1.28). Catalysed by 2,3-dihydro-2,3-dihydroxybenzoate dehydrogenase: entA (CPELA_09390).
* 2,3-Dihydroxybenzoate => Enterochelin. 6 ATP + 3 2,3-Dihydroxybenzoate + 3 L-Serine <=> Enterochelin + 6 AMP + 6 Diphosphate (R07644, EC 6.3.2.14). Catalysed by enterobactin synthetase component D / holo-[acyl-carrier protein] synthase: npt (CPELA_04515); 2,3-dihydroxybenzoate---[aryl-carrier protein] ligase: dhbE (CPELA_09405); L-serine---[L-seryl-carrier protein] ligase: entF (CPELA_09420).
